A KEGG organism pathway
Organism: Staphylococcus schweitzeri (Prokaryotes > Bacteria > Bacilli > Staphylococcus)
Projected from a reference pathway through KEGG orthologs, so not all of it need apply to this organism.

Reaction sequence 1 (genes listed for only part of it):
1. CO2 + D-Ribulose 1,5-bisphosphate => 3-Phospho-D-glycerate. Reaction R00024. No gene is listed for this step.
2. 3-Phospho-D-glycerate => 3-Phospho-D-glyceroyl phosphate. ATP + 3-Phospho-D-glycerate <=> ADP + 3-Phospho-D-glyceroyl phosphate (R01512, EC 2.7.2.3). Catalysed by phosphoglycerate kinase: pgk (NCTC13712_00743).
3. 3-Phospho-D-glyceroyl phosphate => D-Glyceraldehyde 3-phosphate. D-Glyceraldehyde 3-phosphate + Orthophosphate + NAD+ <=> 3-Phospho-D-glyceroyl phosphate + NADH + H+ (R01061, EC 1.2.1.12, 1.2.1.59). Catalysed by glyceraldehyde 3-phosphate dehydrogenase (phosphorylating): gapA1 (NCTC13712_00742); glyceraldehyde-3-phosphate dehydrogenase (NAD(P)+) (phosphorylating): gapA2 (NCTC13712_01677). Alternatively: D-Glyceraldehyde 3-phosphate + Orthophosphate + NADP+ <=> 3-Phospho-D-glyceroyl phosphate + NADPH + H+ (R01063, EC 1.2.1.59). Catalysed by glyceraldehyde-3-phosphate dehydrogenase (NAD(P)+) (phosphorylating): gapA2.
4. D-Glyceraldehyde 3-phosphate <=> Glycerone phosphate (R01015, EC 5.3.1.1). Catalysed by triosephosphate isomerase (TIM): tpiA (NCTC13712_00745).
5. D-Glyceraldehyde 3-phosphate + Glycerone phosphate => D-Fructose 1,6-bisphosphate. D-Fructose 1,6-bisphosphate <=> Glycerone phosphate + D-Glyceraldehyde 3-phosphate (R01068, EC 4.1.2.13). Catalysed by fructose-bisphosphate aldolase, class I: fda (NCTC13712_02559); fructose-bisphosphate aldolase, class II: fba (NCTC13712_02066).
6. D-Fructose 1,6-bisphosphate => D-Fructose 6-phosphate. D-Fructose 1,6-bisphosphate + H2O <=> D-Fructose 6-phosphate + Orthophosphate (R00762, EC 3.1.3.11). Catalysed by fructose-1,6-bisphosphatase III: fbp (NCTC13712_02468).
7. D-Fructose 6-phosphate + D-Glyceraldehyde 3-phosphate <=> D-Erythrose 4-phosphate + D-Xylulose 5-phosphate (R01067, EC 2.2.1.1). Catalysed by transketolase: tkt (NCTC13712_01335).
8. D-Erythrose 4-phosphate + Glycerone phosphate => Sedoheptulose 1,7-bisphosphate. Sedoheptulose 1,7-bisphosphate <=> Glycerone phosphate + D-Erythrose 4-phosphate (R01829, EC 4.1.2.13). Catalysed by fructose-bisphosphate aldolase, class I: fda; fructose-bisphosphate aldolase, class II: fba.
9. From the product of step 7: D-Erythrose 4-phosphate + D-Fructose 6-phosphate => Sedoheptulose 7-phosphate + D-Glyceraldehyde 3-phosphate. Sedoheptulose 7-phosphate + D-Glyceraldehyde 3-phosphate <=> D-Erythrose 4-phosphate + D-Fructose 6-phosphate (R08575, EC 2.2.1.2). Catalysed by transaldolase: tal (NCTC13712_01772).
10. From the product of step 8: Sedoheptulose 1,7-bisphosphate => Sedoheptulose 7-phosphate. Reaction R01845. No gene is listed for this step.
11. Sedoheptulose 7-phosphate + D-Glyceraldehyde 3-phosphate <=> D-Ribose 5-phosphate + D-Xylulose 5-phosphate (R01641, EC 2.2.1.1). Catalysed by transketolase: tkt.
12. D-Ribose 5-phosphate <=> D-Ribulose 5-phosphate (R01056, EC 5.3.1.6). Catalysed by ribose 5-phosphate isomerase A: rpiA (NCTC13712_02285).
13. From the product of step 11: D-Xylulose 5-phosphate => D-Ribulose 5-phosphate. D-Ribulose 5-phosphate <=> D-Xylulose 5-phosphate (R01529, EC 5.1.3.1). Catalysed by ribulose-phosphate 3-epimerase: rpe (NCTC13712_01167).
14. D-Ribulose 5-phosphate => D-Ribulose 1,5-bisphosphate. Reaction R01523. No gene is listed for this step.

Further reactions:
* Oxaloacetate => Phosphoenolpyruvate. ATP + Oxaloacetate <=> ADP + Phosphoenolpyruvate + CO2 (R00341, EC 4.1.1.49). Catalysed by phosphoenolpyruvate carboxykinase (ATP): pckA (NCTC13712_01781).

This pathway is Carbon fixation in photosynthetic organisms - Staphylococcus schweitzeri.
KEGG pathway ssh00710
Class: Metabolism > Energy metabolism
